Fatty acid biosynthesis in Trametes coccinea BRFM310

Class: Lipid metabolism. Proteins placed by automatic annotation (unreviewed entries).

Member: very-long-chain (3R)-3-hydroxyacyl-CoA dehydratase (EC 4.2.1.134). Genes: PYCCODRAFT_1430940 (A0A1Y2J2S0)
  a very-long-chain (3R)-3-hydroxyacyl-CoA = a very-long-chain (2E)-enoyl-CoA + H2O [RHEA:45812]
